Riboflavin biosynthesis in Pseudoteredinibacter isoporae

Class: Cofactor biosynthesis. Proteins placed by automatic annotation (unreviewed entries).

Sub-pathway: 2-hydroxy-3-oxobutyl phosphate from D-ribulose 5-phosphate
Step 1 of 1: 3,4-dihydroxy-2-butanone-4-phosphate synthase (EC 4.1.99.12). Genes: ribB (HNR48_001105, A0A7X0JR94)
  D-ribulose 5-phosphate = (2S)-2-hydroxy-3-oxobutyl phosphate + formate + H(+) [RHEA:18457]

Sub-pathway: 5-amino-6-(D-ribitylamino)uracil from GTP
Step 1 of 4: GTP cyclohydrolase II (EC 3.5.4.25). Genes: ribA (HNR48_001110, A0A7X0MXE9)
  GTP + 4 H2O = 2,5-diamino-6-hydroxy-4-(5-phosphoribosylamino)-pyrimidine + formate + 2 phosphate + 3 H(+) [RHEA:23704]
Step 2 of 4: diaminohydroxyphosphoribosylaminopyrimidine deaminase (EC 3.5.4.26); 5-amino-6-(5-phosphoribosylamino)uracil reductase (EC 1.1.1.193). Genes: HNR48_001103 (A0A7X0JSX4)
  2,5-diamino-6-hydroxy-4-(5-phosphoribosylamino)-pyrimidine + H2O + H(+) = 5-amino-6-(5-phospho-D-ribosylamino)uracil + NH4(+) [RHEA:21868]
  5-amino-6-(5-phospho-D-ribitylamino)uracil + NADP(+) = 5-amino-6-(5-phospho-D-ribosylamino)uracil + NADPH + H(+) [RHEA:17845]

Sub-pathway: riboflavin from 2-hydroxy-3-oxobutyl phosphate and 5-amino-6-(D-ribitylamino)uracil
Step 1 of 2: 6,7-dimethyl-8-ribityllumazine synthase (EC 2.5.1.78). Genes: ribH (HNR48_001106, A0A7X0JRA1)
  (2S)-2-hydroxy-3-oxobutyl phosphate + 5-amino-6-(D-ribitylamino)uracil = 6,7-dimethyl-8-(1-D-ribityl)lumazine + phosphate + 2 H2O + H(+) [RHEA:26152]
